A KEGG organism pathway
Organism: Kangiella koreensis (Prokaryotes > Bacteria > other Gammaproteobacteria > Kangiella)
The steps and any description are KEGG's general ones. This genome's genes are matched to them by orthology.

Interactions and regulation (reference wiring, genes placed by orthology)
- Key: -> activation, -| inhibition, => induced expression, =| repressed expression, --- binding, -+- dissociation, ..> indirect effect, -/- lost interaction, ... state change.
- Kkor_1387 [nagZ] -| Kkor_0783 [blaI] (indirect effect)
- beta-Lactam antibiotics -| Kkor_2246 [mrcA]; Kkor_0329 [mrdA]; Kkor_0683 [ftsI]; the complex of Kkor_2271 [acrB] + Kkor_2270 [acrA] + Kkor_2013 [tolC]/Kkor_2272 [oprM]
- beta-Lactam antibiotics -> Kkor_2066 [ampG] (indirect effect)
- beta-Lactam antibiotics -> Kkor_0784 [blaR1]
- Kkor_0784 [blaR1] -| Kkor_0783 [blaI]
- Kkor_2066 [ampG] -> Kkor_1387 [nagZ] (indirect effect)

Genes
- Kkor_1387: Beta-N-acetylhexosaminidase [K01207; EC 3.2.1.52]
- Kkor_0783: BlaI family transcriptional regulator, penicillinase repressor [K02171]
- Kkor_0784: bla regulator protein blaR1 [K02172]
- Kkor_2270: membrane fusion protein, multidrug efflux system [K03585]
- Kkor_0683: Peptidoglycan glycosyltransferase [K03587; EC 3.4.16.4]
- Kkor_2246: penicillin-binding protein, 1A family [K05366; EC 2.4.99.28, 3.4.16.4]
- Kkor_0329: penicillin-binding protein 2 [K05515; EC 3.4.16.4]
- Kkor_2066: MFS transporter, PAT family, beta-lactamase induction signal transducer AmpG [K08218]
- Kkor_2013: outer membrane protein [K12340]
- Kkor_2271: multidrug efflux pump [K18138]
- Kkor_2272: outer membrane protein, multidrug efflux system [K18139]

Name of this pathway: beta-Lactam resistance - Kangiella koreensis
KEGG pathway kko01501
Class: Human Diseases > Drug resistance: antimicrobial
